Organism: Sandaracinobacteroides saxicola M6, genome GCF_014117445.1 (Alphaproteobacteria); 4 of 11 orthologous groups of one pathway present.

- ThiC, 4-amino-2-methyl-5-hydroxymethylpyrimidine (HMP) synthase ThiC (COG0422; EC 4.1.99.17): H3309_RS07595 (WP_182298154.1, 625 aa)
- ThiD, Hydroxymethylpyrimidine/phosphomethylpyrimidine kinase (COG0351; EC 2.7.1.49;EC 2.7.4.7): H3309_RS10365 (WP_182294644.1, 269 aa)
- ThiE, Thiamine monophosphate synthase (COG0352; EC 2.5.1.3): H3309_RS04630 (WP_182297595.1, 229 aa), H3309_RS16490 (WP_182296170.1, 173 aa)
- ThiL, Thiamine monophosphate kinase (COG0611; EC 2.7.4.16): H3309_RS05095 (WP_243453848.1, 311 aa)
Not found in this genome: ThiS (COG2104), ThiI (COG0301), ThiG (COG2022), ThiH (COG1060), ThiM (COG2145), ThiN (COG1564), ThiR (COG1992)

Pathway or system: Thiamine biosynthesis.
